MapMan bin: Cell cycle organisation > mitosis and meiosis > meiotic recombination > meiotic crossover > RTR Holliday junction dissolution complex > helicase component RecQ4A
Species: Zea mays
Database: MapMan bin assignment (PLAZA 5.0)
Identifier: 13.3.5.5.3.1
Parent bin: Cell cycle organisation > mitosis and meiosis > meiotic recombination > meiotic crossover > RTR Holliday junction dissolution complex

Genes assigned to this bin (1):
- LOC100274706 (ATP-dependent DNA helicase Q-like 4A)
